2-deoxy-D-ribose 1-phosphate degradation in Vagococcus penaei

Class: Carbohydrate degradation. Proteins placed by automatic annotation (unreviewed entries).

Sub-pathway: D-glyceraldehyde 3-phosphate and acetaldehyde from 2-deoxy-alpha-D-ribose 1-phosphate
Step 2 of 2: deoxyribose-phosphate aldolase (EC 4.1.2.4). Genes: deoC (BW732_04800, A0A1Q2D5E8), deoC (BW732_10635, A0A1Q2D8Q0)
  2-deoxy-D-ribose 5-phosphate = D-glyceraldehyde 3-phosphate + acetaldehyde [RHEA:12821]
